Streptococcus pyogenes emm11
============================

Carbohydrate-active enzymes of this genome, by CAZy family (locus or protein name [GenBank protein]).
Taxonomy ID: 1314
Lineage: cellular organisms; Bacteria; Bacillati; Bacillota; Bacilli; Lactobacillales; Streptococcaceae; Streptococcus
Glycoside Hydrolases (GH) in 24 proteins; GlycosylTransferases (GT) in 15 proteins; Polysaccharide Lyases (PL) in 4 proteins; Carbohydrate Esterases (CE) in 2 proteins; Carbohydrate-Binding Modules (CBM) in 3 proteins

GH1
  ETT67_07985 (LacG) [QCK36117.1]
  ETT67_06595 [QCK35876.1]
  ETT67_02525 [QCK35124.1]
  ETT67_05385 [QCK35650.1]
GH2
  ETT67_06555 [QCK35868.1]
  ETT67_05520 [QCK35672.1]
GH3
  ETT67_05500 (fragment) [QCK35669.1]
GH13
  ETT67_08220 [QCK36159.1]
  ETT67_08705 (TreC) [QCK36246.1]
GH18
  ETT67_07520 [QCK36038.1]
GH23
  ETT67_04635 [QCK35511.1]
GH25
  ETT67_02625 [QCK35144.1]
GH32
  ETT67_07530 [QCK36040.1]
GH38
  ETT67_06615 [QCK35880.1]
GH73
  ETT67_05880 [QCK35739.1]
  ETT67_03445 [QCK35296.1]
  ETT67_07340 [QCK36002.1]
  ETT67_03440 [QCK35295.1]
GH77
  ETT67_05270 (MalQ) [QCK35631.1]
GH84
  ETT67_06600 [QCK35877.1]
GH88
  ETT67_02730 [QCK35163.1]
GH125
  ETT67_06610 [QCK35879.1]
GHnc
  ETT67_08995 [QCK36302.1]
GT2
  ETT67_03170 [QCK35243.1]
  ETT67_02265 [QCK35075.1]
  ETT67_03140 [QCK35238.1]
  ETT67_03155 [QCK35240.1]
  ETT67_09035 [QCK36380.1]
GT4
  ETT67_03135 [QCK35237.1]
  ETT67_02290 [QCK35080.1]
  ETT67_02295 [QCK35081.1]
GT28
  ETT67_06305 [QCK35821.1]
GT35
  ETT67_05265 (GlgP) [QCK35630.1]
GT51
  ETT67_00640 [QCK34785.1]
  ETT67_08560 [QCK36220.1]
  ETT67_06870 [QCK35915.1]
GT81
  ETT67_02400 [QCK35101.1]
GT119
  ETT67_02655 [QCK35148.1]
PL8
  ETT67_04140 [QCK35423.1]
PL12
  ETT67_02710 [QCK35159.1]
PL16
  ETT67_04010 [QCK35399.1]
  ETT67_05910 [QCK35745.1]
CE4
  ETT67_05590 [QCK35685.1]
CE9
  ETT67_07040 (NagA) [QCK35948.1]
CBM41+CBM41+CBM48+GH13
  ETT67_08210 [QCK36157.1]
CBM50
  ETT67_02090 [QCK35046.1]